UDP-alpha-D-xylose biosynthesis in Flavivirga rizhaonensis

Class: Nucleotide-sugar biosynthesis. Proteins placed by automatic annotation (unreviewed entries).

Other members. Genes: EM932_05340 (A0A4S1DZZ3)
